Organism: Eucalyptus grandis
Source: MapMan bin assignment (MapMan 3, Phytozome 201)

Genes assigned to this bin (152):
XM_030636418.1, LOC104444133, LOC104455914, LOC104433720, LOC104433087, LOC104448288, LOC108955596, EUGRSUZ_E00769, XM_030626770.1, EUGRSUZ_B03637, LOC104432631, LOC104446499, LOC104451035, LOC104444130, EUGRSUZ_K01930, LOC104423226, EUGRSUZ_J01987, XM_030653093.1, LOC104414892, LOC104441906, LOC104428245, EUGRSUZ_L02000, EUGRSUZ_E00771, XM_030647476.1, LOC104426769,
LOC104423814, EUGRSUZ_J01772, LOC104443084, LOC104443927, EUGRSUZ_L01980, EUGRSUZ_E01087, EUGRSUZ_H03971, LOC104446492, LOC104448308, LOC104425127, LOC104438032, LOC104433799, LOC104428504, LOC104427209, LOC104417424, EUGRSUZ_L00173, LOC104425071, EUGRSUZ_E01089, LOC104425168, LOC104419710, EUGRSUZ_K01345, LOC104433081, EUGRSUZ_L02001, LOC104427612, EUGRSUZ_E00673,
EUGRSUZ_L00482, EUGRSUZ_E01907, LOC104453629, LOC108959934, XM_030654008.1, LOC104441588, LOC104451775, LOC104443929, LOC104446744, LOC104433072, LOC104421533, LOC104417697, LOC104433052, LOC104423817, LOC104422454, EUGRSUZ_G01360, LOC104443856, LOC104439555, LOC104448299, EUGRSUZ_L02831, LOC104454262, LOC104432686, EUGRSUZ_E00768, LOC104420857, EUGRSUZ_A00921,
LOC104434677, LOC104452370, LOC104440617, LOC104455915, EUGRSUZ_D02071, LOC104441763, XM_030651334.1, LOC104435751, LOC104422457, LOC104457372, XM_030655263.1, EUGRSUZ_L01885, LOC104426341, LOC104440606, EUGRSUZ_G00674, EUGRSUZ_H03221, EUGRSUZ_L00195, LOC104456907, LOC104449285, EUGRSUZ_E00767, LOC104427512, LOC104455916, LOC104422265, LOC104443852, EUGRSUZ_E00663,
LOC104452809, EUGRSUZ_K03488, LOC108955196, LOC104436112, EUGRSUZ_B04009, LOC104433710, LOC104432290, LOC104427944, LOC104414895, LOC104422456, EUGRSUZ_D00309, EUGRSUZ_B00068, LOC104422453, LOC104457363, LOC104430178, LOC104426482, LOC104427713, LOC104451036, LOC104422455, EUGRSUZ_E00660, LOC104451774, LOC104433084, LOC104436300, LOC104426409, LOC104421855,
LOC104438762, EUGRSUZ_A00630, LOC104455917, LOC104448272, LOC104449133, XM_030650911.1, LOC104425174, LOC104450685, EUGRSUZ_E04208, EUGRSUZ_L03350, EUGRSUZ_L00476, LOC104444617, LOC104439086, EUGRSUZ_L00219, LOC104432698, EUGRSUZ_E00775, EUGRSUZ_E00662, LOC104444138, XM_030641311.1, EUGRSUZ_D01642, LOC104414883, LOC104454431, LOC104450525, XM_030654349.1, LOC104451038,
LOC104414894, LOC104439566

MapMan bin: transport > metal
Identifier: 34.12
Parent bin: transport
